Fatty acid biosynthesis in Fulvivirga imtechensis AK7

Class: Lipid metabolism. Proteins placed by automatic annotation (unreviewed entries).

Member: beta-ketoacyl-[acyl-carrier-protein] synthase III (EC 2.3.1.180). Genes: fabH (C900_00631, L8JH83), fabH (C900_05642, L8JN41)
  malonyl-[ACP] + acetyl-CoA + H(+) = 3-oxobutanoyl-[ACP] + CO2 + CoA [RHEA:12080]
Member: 3-oxoacyl-[acyl-carrier-protein] reductase (EC 1.1.1.100). Genes: C900_00485 (L8JXT0)
  a (3R)-hydroxyacyl-[ACP] + NADP(+) = a 3-oxoacyl-[ACP] + NADPH + H(+) [RHEA:17397]
Member: beta-ketoacyl-[acyl-carrier-protein] synthase I (EC 2.3.1.41); beta-ketoacyl-[acyl-carrier-protein] synthase II (EC 2.3.1.179). Genes: C900_01620 (L8JVW8), C900_00740 (L8JYS2)
  a fatty acyl-[ACP] + malonyl-[ACP] + H(+) = a 3-oxoacyl-[ACP] + holo-[ACP] + CO2 [RHEA:22836]
  (9Z)-hexadecenoyl-[ACP] + malonyl-[ACP] + H(+) = 3-oxo-(11Z)-octadecenoyl-[ACP] + holo-[ACP] + CO2 [RHEA:55040]
Other members. Genes: C900_00629 (L8JL52), acpP (C900_02916, L8JQS3), acpP (C900_05730, L8JWC9), acpP (C900_01619, L8JYQ6)
